Organism: Olea europaea
Source: MapMan bin assignment (PLAZA 5.0)

Genes assigned to this bin (1):
- Oeu014981.1

MapMan bin: Coenzyme metabolism > FMN/FAD biosynthesis > lumazine synthase (RibE)
Identifier: 7.10.7
Parent bin: Coenzyme metabolism > FMN/FAD biosynthesis
